Nitrate reduction (assimilation) in Paraburkholderia fynbosensis

Class: Nitrogen metabolism. Proteins placed by automatic annotation (unreviewed entries).

Other members. Genes: nasD (LMG27177_00097, A0A6J5FAC3)
